Phosphonate and phosphinate metabolism in Xenopus tropicalis
Subsystem of Path2Models BMID000000141255, a genome-scale metabolic model of Xenopus tropicalis. It holds 2 reactions and 4 genes.
The model assigns no subsystems; reactions are grouped by the KEGG pathway of their KEGG reaction, so a group may be only a fragment of its pathway. Arrows are two-way because the pipeline did not curate directions.

reaction | equation | compartment | EC | gene rule | PMID
CMP-2-aminoethylphosphonate:1,2-diacylglycerol ethanolaminephosphotransferase | H(+) + CMP + Diacylglyceryl-2-aminoethylphosphonate <-> 1,2-diacyl-sn-glycerol + CMP-2-aminoethylphosphonate | intracellular | 2.7.8.1 | selenoi2 or selenoi or cept1 | -
CTP:ethanolamine-phosphate cytidylyltransferase | H(+) + diphosphate(3-) + CMP-2-aminoethylphosphonate <-> (2-aminoethyl)phosphonic acid zwitterion + CTP(3-) | intracellular | 2.7.7.14 | pcyt2 | -

Genes: pcyt2, selenoi2, selenoi, cept1